A KEGG organism pathway
Organism: Pseudomonas piscis (Prokaryotes > Bacteria > other Gammaproteobacteria > Pseudomonas)
Genes are placed on KEGG's reference pathway by orthology. The organism may not use every step.

## Reaction sequence 1 (genes listed for only part of it)
(1) Sulfur-carrier protein => Adenylyl-[sulfur-carrier protein]. Reaction R07459. No gene is listed for this step.
(2) Adenylyl-[sulfur-carrier protein] => Thiocarboxy-[sulfur-carrier protein]. [Enzyme]-S-sulfanylcysteine + Adenylyl-[sulfur-carrier protein] + Reduced acceptor <=> AMP + Thiocarboxy-[sulfur-carrier protein] + [Enzyme]-cysteine + Acceptor (R07461, EC 2.8.1.4). Catalysed by tRNA uracil 4-sulfurtransferase: thiI (QL104_01980).
(3) New starting compound: Glycine => Iminoglycine. Glycine + Oxygen <=> Iminoglycine + Hydrogen peroxide (R07463, EC 1.4.3.19). Catalysed by glycine oxidase: thiO (QL104_27030).
(4) 1-Deoxy-D-xylulose 5-phosphate + Iminoglycine + Thiocarboxy-[sulfur-carrier protein] => 2-[(2R,5Z)-2-Carboxy-4-methylthiazol-5(2H)-ylidene]ethyl phosphate. 1-Deoxy-D-xylulose 5-phosphate + Iminoglycine + Thiocarboxy-[sulfur-carrier protein] <=> 2-[(2R,5Z)-2-Carboxy-4-methylthiazol-5(2H)-ylidene]ethyl phosphate + Sulfur-carrier protein + 2 H2O (R10247, EC 2.8.1.10). Catalysed by thiazole synthase: QL104_29585.
(5) 2-[(2R,5Z)-2-Carboxy-4-methylthiazol-5(2H)-ylidene]ethyl phosphate => 2-(2-Carboxy-4-methylthiazol-5-yl)ethyl phosphate. Reaction R09977. No gene is listed for this step.
(6) New starting compound: Aminoimidazole ribotide => 4-Amino-2-methyl-5-(phosphooxymethyl)pyrimidine. Aminoimidazole ribotide + S-Adenosyl-L-methionine <=> 4-Amino-2-methyl-5-(phosphooxymethyl)pyrimidine + 5'-Deoxyadenosine + L-Methionine + Formate + CO (R03472, EC 4.1.99.17). Catalysed by phosphomethylpyrimidine synthase: thiC (QL104_02685).
(7) 4-Amino-2-methyl-5-(phosphooxymethyl)pyrimidine => 4-Amino-5-hydroxymethyl-2-methylpyrimidine diphosphate. ATP + 4-Amino-2-methyl-5-(phosphooxymethyl)pyrimidine <=> ADP + 4-Amino-5-hydroxymethyl-2-methylpyrimidine diphosphate (R04509, EC 2.7.4.7). Catalysed by hydroxymethylpyrimidine/phosphomethylpyrimidine kinase: QL104_27590.
(8) 4-Amino-5-hydroxymethyl-2-methylpyrimidine diphosphate + 2-(2-Carboxy-4-methylthiazol-5-yl)ethyl phosphate => Thiamin monophosphate. 4-Amino-5-hydroxymethyl-2-methylpyrimidine diphosphate + 2-(2-Carboxy-4-methylthiazol-5-yl)ethyl phosphate <=> Thiamin monophosphate + Diphosphate + CO2 (R10712, EC 2.5.1.3). Catalysed by thiamine-phosphate pyrophosphorylase: thiE (QL104_27595).
(9) Thiamin monophosphate => Thiamin diphosphate. ATP + Thiamin monophosphate <=> ADP + Thiamin diphosphate (R00617, EC 2.7.4.16). Catalysed by thiamine-monophosphate kinase: thiL (QL104_27945).

## Reaction sequence 2 (genes listed for only part of it)
(1) 5-(2-Hydroxyethyl)-4-methylthiazole => 4-Methyl-5-(2-phosphooxyethyl)thiazole. Reaction R04448. No gene is listed for this step.
(2) New starting compound: 4-Amino-5-hydroxymethyl-2-methylpyrimidine => 4-Amino-2-methyl-5-(phosphooxymethyl)pyrimidine. ATP + 4-Amino-5-hydroxymethyl-2-methylpyrimidine <=> ADP + 4-Amino-2-methyl-5-(phosphooxymethyl)pyrimidine (R03471, EC 2.7.1.49). Catalysed by hydroxymethylpyrimidine/phosphomethylpyrimidine kinase: QL104_27590.
(3) 4-Amino-2-methyl-5-(phosphooxymethyl)pyrimidine => 4-Amino-5-hydroxymethyl-2-methylpyrimidine diphosphate. Reaction R04509 (QL104_27590), as in step 7 of reaction sequence 1.
(4) 4-Amino-5-hydroxymethyl-2-methylpyrimidine diphosphate + 4-Methyl-5-(2-phosphooxyethyl)thiazole => Thiamin monophosphate. 4-Amino-5-hydroxymethyl-2-methylpyrimidine diphosphate + 4-Methyl-5-(2-phosphooxyethyl)thiazole <=> Diphosphate + Thiamin monophosphate (R03223, EC 2.5.1.3). Catalysed by thiamine-phosphate pyrophosphorylase: thiE.

## Further reactions
- Thiamin monophosphate => Thiamine. Thiamin monophosphate + H2O <=> Thiamine + Orthophosphate (R02135, EC 3.1.3.100). Catalysed by ribosome biogenesis GTPase / thiamine phosphate phosphatase: rsgA (QL104_02780).
- Thiamin diphosphate => Thiamin monophosphate. Thiamin diphosphate + H2O <=> Thiamin monophosphate + Orthophosphate (R00615, EC 3.6.1.-). Catalysed by ribosome biogenesis GTPase / thiamine phosphate phosphatase: rsgA.
- Thiamin diphosphate => Thiamin triphosphate. Thiamin diphosphate + ADP <=> Thiamin triphosphate + AMP (R11319, EC 2.7.4.3). Catalysed by adenylate kinase: adk (QL104_05705).
- D-Glyceraldehyde 3-phosphate + Pyruvate => 1-Deoxy-D-xylulose 5-phosphate. Pyruvate + D-Glyceraldehyde 3-phosphate <=> 1-Deoxy-D-xylulose 5-phosphate + CO2 (R05636, EC 2.2.1.7). Catalysed by 1-deoxy-D-xylulose-5-phosphate synthase: dxs (QL104_27910).
- [Enzyme]-cysteine + L-Cysteine => [Enzyme]-S-sulfanylcysteine. [Enzyme]-cysteine + L-Cysteine <=> [Enzyme]-S-sulfanylcysteine + L-Alanine (R07460, EC 2.8.1.7). Catalysed by cysteine desulfurase: QL104_21550, QL104_25405.

The pathway described above: Thiamine metabolism - Pseudomonas piscis
KEGG pathway ppii00730
Class: Metabolism > Metabolism of cofactors and vitamins
